EMBL GEMs Sphaerotilus natans subsp natans DSM 6575: Membrane Lipid Metabolism
Organism: Sphaerotilus natans subsp natans DSM 6575
54 reactions and 36 genes.
The model file names no subsystems; reactions are grouped by the subsystem or pathway that their identifiers have in BiGG, VMH, KEGG or MetaCyc, so a group may be only a fragment of its pathway.

1. Acyl-CoA dehydrogenase (butanoyl-CoA), EC 1.3.99.3
   Butanoyl-CoA + FAD <-> Crotonoyl-CoA + FADH2  (cytosol)
   Genes: WP_037479457.1 or WP_037480746.1 or WP_037480748.1 or WP_037481950.1 or WP_037482022.1 or WP_037485973.1

2. 3-hydroxyacyl-CoA dehydratase (3-hydroxybutanoyl-CoA), EC 4.2.1.55
   (S)-3-Hydroxybutanoyl-CoA <-> Crotonoyl-CoA + H2O  (cytosol)
   Genes: WP_037480536.1 or WP_037480754.1 or WP_037483996.1 or WP_037484838.1 or WP_037486070.1 or WP_081837990.1

3. Acyl-CoA dehydrogenase (hexanoyl-CoA), EC 1.3.99.3
   FAD + Hexanoyl-CoA (n-C6:0CoA) <-> FADH2 + Trans-Hex-2-enoyl-CoA  (cytosol)
   Genes: WP_037479457.1 or WP_037480746.1 or WP_037480748.1 or WP_037481950.1 or WP_037482022.1 or WP_037485973.1

4. 3-hydroxyacyl-CoA dehydratase (3-hydroxyhexanoyl-CoA), EC 4.2.1.74
   (S)-3-Hydroxyhexanoyl-CoA <-> H2O + Trans-Hex-2-enoyl-CoA  (cytosol)
   Genes: WP_037480536.1 or WP_037483996.1 or WP_037484838.1 or WP_037486070.1 or WP_081837990.1

5. Acyl-CoA dehydrogenase (octanoyl-CoA), EC 1.3.99.3
   FAD + Octanoyl-CoA (n-C8:0CoA) <-> FADH2 + Trans-Oct-2-enoyl-CoA  (cytosol)
   Genes: WP_037479457.1 or WP_037480746.1 or WP_037480748.1 or WP_037481950.1 or WP_037485973.1

6. 3-hydroxyacyl-CoA dehydratase (3-hydroxyoctanoyl-CoA), EC 4.2.1.74
   (S)-3-Hydroxyoctanoyl-CoA <-> H2O + Trans-Oct-2-enoyl-CoA  (cytosol)
   Genes: WP_037480536.1 or WP_037483996.1 or WP_037484838.1 or WP_037486070.1 or WP_081837990.1

7. Acyl-CoA dehydrogenase (dodecanoyl-CoA), EC 1.3.99.3
   Dodecanoyl-CoA (n-C12:0CoA) + FAD -> Trans-Dodec-2-enoyl-CoA + FADH2  (cytosol)
   Genes: WP_037479457.1 or WP_037480746.1 or WP_037480748.1 or WP_037481950.1 or WP_037485973.1

8. 3-hydroxyacyl-CoA dehydratase (3-hydroxydodecanoyl-CoA), EC 4.2.1.74
   (S)-3-Hydroxydodecanoyl-CoA <-> Trans-Dodec-2-enoyl-CoA + H2O  (cytosol)
   Genes: WP_037480536.1 or WP_037483996.1 or WP_037484838.1 or WP_037486070.1 or WP_081837990.1

9. Acyl-CoA dehydrogenase (tetradecanoyl-CoA), EC 1.3.99.3
   FAD + Tetradecanoyl-CoA (n-C14:0CoA) <-> FADH2 + Trans-Tetradec-2-enoyl-CoA  (cytosol)
   Genes: WP_037479457.1 or WP_037480746.1 or WP_037480748.1 or WP_037481950.1 or WP_037485973.1

10. 3-cis-2-trans-enoyl-CoA isomerase, EC 5.3.3.8
   Tetradecenoyl-CoA (n-C14:1CoA) <-> Trans-Tetradec-2-enoyl-CoA  (cytosol)
   Genes: WP_037479810.1 or WP_037480536.1 or WP_037483996.1 or WP_081837990.1

11. 3-hydroxyacyl-CoA dehydratase (3-hydroxytetradecanoyl-CoA), EC 4.2.1.74
   (S)-3-Hydroxytetradecanoyl-CoA <-> H2O + Trans-Tetradec-2-enoyl-CoA  (cytosol)
   Genes: WP_037480536.1 or WP_037483996.1 or WP_037484838.1 or WP_037486070.1 or WP_081837990.1

12. Acyl-CoA dehydrogenase (octadecanoyl-CoA)
   FAD + Stearoyl-CoA (n-C18:0CoA) <-> FADH2 + Trans-Octadec-2-enoyl-CoA  (cytosol)
   Genes: WP_037479457.1 or WP_037480746.1 or WP_037480748.1 or WP_037481950.1 or WP_037485973.1

13. 3-cis-2-trans-enoyl-CoA isomerase, EC 5.3.3.8
   Octadecenoyl-CoA (n-C18:1CoA) <-> Trans-Octadec-2-enoyl-CoA  (cytosol)
   Genes: WP_037479810.1 or WP_037480536.1 or WP_037483996.1 or WP_081837990.1

14. 3-hydroxyacyl-CoA dehydratase (3-hydroxyoctadecanoyl-CoA), EC 4.2.1.134
   (S)-3-Hydroxyoctadecanoyl-CoA <-> H2O + Trans-Octadec-2-enoyl-CoA  (cytosol)
   Genes: WP_037480536.1 or WP_037483996.1 or WP_037486070.1 or WP_081837990.1

15. 3-cis-2-trans-enoyl-CoA isomerase, EC 5.3.3.8
   Hexadecenoyl-CoA (n-C16:1CoA) <-> Trans-Hexadec-2-enoyl-CoA  (cytosol)
   Genes: WP_037479810.1 or WP_037480536.1 or WP_037483996.1 or WP_081837990.1

16. Acyl-CoA dehydrogenase (hexadecanoyl-CoA), EC 1.3.99.3
   FAD + Palmitoyl-CoA (n-C16:0CoA) <-> FADH2 + Trans-Hexadec-2-enoyl-CoA  (cytosol)
   Genes: WP_037479457.1 or WP_037480746.1 or WP_037480748.1 or WP_037481950.1 or WP_037485973.1

17. 3-hydroxyacyl-CoA dehydratase (3-hydroxyhexadecanoyl-CoA), EC 4.2.1.74
   (S)-3-Hydroxyhexadecanoyl-CoA <-> H2O + Trans-Hexadec-2-enoyl-CoA  (cytosol)
   Genes: WP_037480536.1 or WP_037483996.1 or WP_037484838.1 or WP_037486070.1 or WP_081837990.1

18. Acetyl-CoA C-acetyltransferase, EC 2.3.1.9
   2 Acetyl-CoA <-> Acetoacetyl-CoA + CoA  (cytosol)
   Genes: WP_037477161.1 or WP_037477427.1 or WP_037480751.1 or WP_037485151.1 or WP_081838047.1

19. 3-hydroxyacyl-CoA dehydrogenase (acetoacetyl-CoA), EC 1.1.1.35
   Acetoacetyl-CoA + H+ + NADH <-> (S)-3-Hydroxybutanoyl-CoA + NAD+  (cytosol)
   Genes: WP_037477509.1 or WP_037486070.1

20. 3-hydroxyacyl-CoA dehydrogenase (acetoacetyl-CoA), EC 1.1.1.35
   (S)-3-Hydroxybutanoyl-CoA + NAD+ -> Acetoacetyl-CoA + H+ + NADH  (cytosol)
   Genes: WP_037477661.1 or WP_037479810.1 or WP_037480754.1 or WP_037486070.1

21. 3-ketoacyl-CoA thiolase, EC 2.3.1.9
   Acetoacetyl-CoA + CoA -> 2 Acetyl-CoA  (cytosol)
   Genes: WP_037482020.1

22. Acetyl-CoA C-acyltransferase (butanoyl-CoA) (r), EC 2.3.1.9
   Acetyl-CoA + Butanoyl-CoA <-> 3-Oxohexanoyl-CoA + CoA  (cytosol)
   Genes: WP_037477427.1 or WP_081838047.1

23. 3-hydroxyacyl-CoA dehydrogenase (3-oxohexanoyl-CoA), EC 1.1.1.35
   3-Oxohexanoyl-CoA + H+ + NADH <-> (S)-3-Hydroxyhexanoyl-CoA + NAD+  (cytosol)
   Genes: WP_037477509.1 or WP_037483604.1 or WP_037486070.1

24. 3-hydroxyacyl-CoA dehydrogenase (3-oxohexanoyl-CoA), EC 1.1.1.35
   (S)-3-Hydroxyhexanoyl-CoA + NAD+ -> 3-Oxohexanoyl-CoA + H+ + NADH  (cytosol)
   Genes: WP_037477661.1 or WP_037479810.1 or WP_037486070.1

25. Acetyl-CoA C-acyltransferase (hexanoyl-CoA) (r), EC 2.3.1.9
   Acetyl-CoA + Hexanoyl-CoA (n-C6:0CoA) <-> 3-Oxooctanoyl-CoA + CoA  (cytosol)
   Genes: WP_037477427.1 or WP_081838047.1

26. 3-hydroxyacyl-CoA dehydrogenase (3-oxooctanoyl-CoA), EC 1.1.1.35
   3-Oxooctanoyl-CoA + H+ + NADH <-> (S)-3-Hydroxyoctanoyl-CoA + NAD+  (cytosol)
   Genes: WP_037477509.1 or WP_037483604.1 or WP_037486070.1

27. 3-hydroxyacyl-CoA dehydrogenase (3-oxooctanoyl-CoA), EC 1.1.1.35
   (S)-3-Hydroxyoctanoyl-CoA + NAD+ -> 3-Oxooctanoyl-CoA + H+ + NADH  (cytosol)
   Genes: WP_037477661.1 or WP_037479810.1 or WP_037486070.1

28. Acetyl-CoA C-acyltransferase (octanoyl-CoA) (r), EC 2.3.1.9
   Acetyl-CoA + Octanoyl-CoA (n-C8:0CoA) <-> 3-Oxodecanoyl-CoA + CoA  (cytosol)
   Genes: WP_037477427.1 or WP_081838047.1

29. 3-hydroxyacyl-CoA dehydrogenase (3-oxodecanoyl-CoA), EC 1.1.1.35
   3-Oxodecanoyl-CoA + H+ + NADH <-> (S)-3-Hydroxydecanoyl-CoA + NAD+  (cytosol)
   Genes: WP_037477509.1 or WP_037483604.1 or WP_037486070.1

30. 3-hydroxyacyl-CoA dehydratase (3-hydroxydecanoyl-CoA), EC 4.2.1.74
   (S)-3-Hydroxydecanoyl-CoA <-> Trans-Dec-2-enoyl-CoA + H2O  (cytosol)
   Genes: WP_037480536.1 or WP_037483996.1 or WP_037484838.1 or WP_037486070.1 or WP_081837990.1

31. Acyl-CoA dehydrogenase (decanoyl-CoA), EC 1.3.99.3
   Decanoyl-CoA (n-C10:0CoA) + FAD <-> Trans-Dec-2-enoyl-CoA + FADH2  (cytosol)
   Genes: WP_037479457.1 or WP_037480746.1 or WP_037480748.1 or WP_037481950.1 or WP_037485973.1

32. 3-hydroxyacyl-CoA dehydrogenase (3-oxodecanoyl-CoA), EC 1.1.1.35
   (S)-3-Hydroxydecanoyl-CoA + NAD+ -> 3-Oxodecanoyl-CoA + H+ + NADH  (cytosol)
   Genes: WP_037477661.1 or WP_037479810.1 or WP_037486070.1

33. Acetyl-CoA C-acyltransferase (dodecanoyl-CoA) (r), EC 2.3.1.9
   Acetyl-CoA + Dodecanoyl-CoA (n-C12:0CoA) <-> 3-Oxotetradecanoyl-CoA + CoA  (cytosol)
   Genes: WP_037477427.1 or WP_081838047.1

34. 3-hydroxyacyl-CoA dehydrogenase (3-oxotetradecanoyl-CoA), EC 1.1.1.35
   3-Oxotetradecanoyl-CoA + H+ + NADH <-> (S)-3-Hydroxytetradecanoyl-CoA + NAD+  (cytosol)
   Genes: WP_037477509.1 or WP_037483604.1 or WP_037486070.1

35. 3-hydroxyacyl-CoA dehydrogenase (3-oxotetradecanoyl-CoA), EC 1.1.1.35
   (S)-3-Hydroxytetradecanoyl-CoA + NAD+ -> 3-Oxotetradecanoyl-CoA + H+ + NADH  (cytosol)
   Genes: WP_037477661.1 or WP_037479810.1 or WP_037486070.1

36. Acetyl-CoA C-acyltransferase (tetradecanoyl-CoA) (r), EC 2.3.1.9
   Acetyl-CoA + Tetradecanoyl-CoA (n-C14:0CoA) <-> 3-Oxohexadecanoyl-CoA + CoA  (cytosol)
   Genes: WP_037477427.1 or WP_081838047.1

37. 3-hydroxyacyl-CoA dehydrogenase (3-oxohexadecanoyl-CoA), EC 1.1.1.35
   3-Oxohexadecanoyl-CoA + H+ + NADH <-> (S)-3-Hydroxyhexadecanoyl-CoA + NAD+  (cytosol)
   Genes: WP_037477509.1 or WP_037483604.1 or WP_037486070.1

38. 3-hydroxyacyl-CoA dehydrogenase (3-oxohexadecanoyl-CoA), EC 1.1.1.35
   (S)-3-Hydroxyhexadecanoyl-CoA + NAD+ -> 3-Oxohexadecanoyl-CoA + H+ + NADH  (cytosol)
   Genes: WP_037477661.1 or WP_037479810.1 or WP_037486070.1

39. Acetyl-CoA acyltransferase (hexadecanoyl-CoA), (r)
   3-Oxooctadecanoyl-CoA + CoA <-> Acetyl-CoA + Palmitoyl-CoA (n-C16:0CoA)  (cytosol)
   Genes: WP_037477427.1

40. Acetyl-CoA carboxylase, EC 6.4.1.2
   Acetyl-CoA + ATP + Bicarbonate -> ADP + H+ + Malonyl-CoA + Phosphate  (cytosol)
   Genes: WP_037480926.1 and WP_037480929.1 and WP_037484171.1 and WP_037486172.1

41. Malonyl-CoA-ACP transacylase, EC 2.3.1.86
   Acyl carrier protein + Malonyl-CoA <-> CoA + Malonyl-[acyl-carrier protein]  (cytosol)
   Genes: WP_037480967.1 or WP_037481746.1 or (WP_037481746.1 and WP_037481750.1)

42. Fatty acid biosynthesis (n-C12:0)
   Acetoacetyl-ACP + 14 H+ + 4 Malonyl-[acyl-carrier protein] + 10 NADPH -> 4 Acyl carrier protein + 4 CO2 + Dodecanoyl-ACP (n-C12:0ACP) + 5 H2O + 10 NADP+  (cytosol)
   Genes: (WP_037477782.1 and WP_037481748.1 and WP_037481752.1 and WP_037484509.1) or (WP_037481748.1 and WP_037481752.1 and WP_037484509.1 and WP_081837968.1)

43. Acetyl-CoA ACP transacylase, EC 2.3.1.86
   Acyl carrier protein + Acetyl-CoA <-> Acetyl-ACP + CoA  (cytosol)
   Genes: WP_037478788.1 or WP_037481744.1 or WP_037481752.1 or (WP_037481744.1 and WP_037481750.1)

44. Beta-ketoacyl-ACP synthase, EC 2.3.1.86
   Acetyl-ACP + H+ + Malonyl-[acyl-carrier protein] -> Acyl carrier protein + Acetoacetyl-ACP + CO2  (cytosol)
   Genes: WP_037478788.1 or WP_037481744.1 or WP_037481752.1

45. Fatty acid biosynthesis (n-C14:0)
   Acetoacetyl-ACP + 17 H+ + 5 Malonyl-[acyl-carrier protein] + 12 NADPH -> 5 Acyl carrier protein + 5 CO2 + 6 H2O + Myristoyl-ACP (n-C14:0ACP) + 12 NADP+  (cytosol)
   Genes: (WP_037477782.1 and WP_037481748.1 and WP_037481752.1 and WP_037484509.1) or (WP_037481748.1 and WP_037481752.1 and WP_037484509.1 and WP_081837968.1)

46. Fatty acid biosynthesis (n-C16:0)
   Acetoacetyl-ACP + 20 H+ + 6 Malonyl-[acyl-carrier protein] + 14 NADPH -> 6 Acyl carrier protein + 6 CO2 + 7 H2O + 14 NADP+ + Palmitoyl-ACP (n-C16:0ACP)  (cytosol)
   Genes: (WP_037477782.1 and WP_037481748.1 and WP_037481752.1 and WP_037484509.1) or (WP_037481748.1 and WP_037481752.1 and WP_037484509.1 and WP_081837968.1)

47. 3-hydroxy-myristoyl-ACP synthesis
   Dodecanoyl-ACP (n-C12:0ACP) + 2 H+ + Malonyl-[acyl-carrier protein] + NADPH -> (R)-3-Hydroxytetradecanoyl-[acyl-carrier protein] + Acyl carrier protein + CO2 + NADP+  (cytosol)
   Genes: WP_037481748.1 and WP_037481752.1

48. Beta-ketoacyl-ACP synthase (2), EC 2.3.1.180
   Acetyl-CoA + H+ + Malonyl-[acyl-carrier protein] -> Acetoacetyl-ACP + CO2 + CoA  (cytosol)
   Genes: WP_037481744.1 or WP_037481752.1

49. Malonyl-ACP decarboxylase, EC 4.1.1.87
   H+ + Malonyl-[acyl-carrier protein] -> Acetyl-ACP + CO2  (cytosol)
   Genes: WP_037478788.1 or WP_037481744.1 or WP_037481752.1

50. Acetyl-CoA C-acyltransferase (decanoyl-CoA) (r), EC 2.3.1.9
   3-Oxododecanoyl-CoA + CoA -> Acetyl-CoA + Decanoyl-CoA (n-C10:0CoA)  (cytosol)
   Genes: WP_037477427.1 or WP_081838047.1

51. 3-hydroxyacyl-CoA dehydrogenase (3-oxododecanoyl-CoA), EC 1.1.1.35
   3-Oxododecanoyl-CoA + H+ + NADH <-> (S)-3-Hydroxydodecanoyl-CoA + NAD+  (cytosol)
   Genes: WP_037477509.1 or WP_037483604.1 or WP_037486070.1

52. 3-hydroxyacyl-CoA dehydrogenase (3-oxododecanoyl-CoA), EC 1.1.1.35
   (S)-3-Hydroxydodecanoyl-CoA + NAD+ -> 3-Oxododecanoyl-CoA + H+ + NADH  (cytosol)
   Genes: WP_037477661.1 or WP_037479810.1 or WP_037486070.1

53. 3-hydroxyacyl-CoA dehydrogenase (3-oxooctadecanoyl-CoA), peroxisomal, EC 1.1.1.35
   3-Oxooctadecanoyl-CoA + H+ + NADH <-> (S)-3-Hydroxyoctadecanoyl-CoA + NAD+  (cytosol)
   Genes: WP_037477509.1 or WP_037486070.1

54. 3-hydroxyacyl-CoA dehydrogenase (3-oxooctadecanoyl-CoA), EC 1.1.1.35
   (S)-3-Hydroxyoctadecanoyl-CoA + NAD+ -> 3-Oxooctadecanoyl-CoA + H+ + NADH  (cytosol)
   Genes: WP_037479810.1 or WP_037486070.1

Genes: WP_037477161.1, WP_037477427.1, WP_037480751.1, WP_037485151.1, WP_081838047.1, WP_037480926.1, WP_037480929.1, WP_037484171.1, WP_037486172.1, WP_037479457.1, WP_037480746.1, WP_037480748.1, WP_037481950.1, WP_037482022.1, WP_037485973.1, WP_037478788.1, WP_037481744.1, WP_037481752.1, WP_037481750.1, WP_037477782.1, WP_037481748.1, WP_037484509.1, WP_081837968.1, WP_037479810.1, WP_037480536.1, WP_037483996.1, WP_081837990.1, WP_037480754.1, WP_037484838.1, WP_037486070.1, WP_037477509.1, WP_037477661.1, WP_037483604.1, WP_037482020.1, WP_037480967.1, WP_037481746.1